GDP-alpha-D-mannose biosynthesis in Fasciola gigantica

Class: Nucleotide-sugar biosynthesis. Proteins placed by automatic annotation (unreviewed entries).

Sub-pathway: alpha-D-mannose 1-phosphate from D-fructose 6-phosphate
Step 1 of 2: mannose-6-phosphate isomerase (EC 5.3.1.8). Genes: FGIG_12299 (A0A504YLQ8)
  D-mannose 6-phosphate = D-fructose 6-phosphate [RHEA:12356]
Step 2 of 2: phosphomannomutase (EC 5.4.2.8). Genes: FGIG_11218 (A0A504YHJ0)
  alpha-D-mannose 1-phosphate = D-mannose 6-phosphate [RHEA:11140]

Not placed at a step:
Other members. Genes: FGIG_11806 (A0A504YKP8)
